OBART07G20140 targets
Oryza barthii, PlantRegMap

Method: promoter scan with the factor's binding motif, no further support

Genes with the motif in their promoter (513):
OBART08G00860, OBART07G17470, OBART01G12440, OBART10G17560, OBART10G15190, OBART10G02030, OBART03G08660, OBART01G13370, OBART02G02540, OBART01G18550, OBART11G20910, OBART11G23330, OBART09G07220, OBART04G24780, OBART11G09080, OBART02G30450, OBART01G21800, OBART06G01830, OBART03G24370, OBART08G01570, EPlOBAG00000002656, EPlOBAG00000002787, OBART04G26880, OBART09G19360, OBART01G16490,
OBART07G03350, OBART01G10830, OBART08G05480, OBART03G08650, OBART08G06870, OBART04G08550, OBART10G00060, OBART03G12150, OBART11G17000, OBART06G03490, OBART12G05990, OBART11G08400, OBART01G42310, OBART03G30210, OBART06G01410, OBART02G21260, OBART05G00800, OBART01G30320, OBART08G03560, OBART03G06330, OBART05G22400, OBART09G05250, OBART07G17850, OBART04G06440, OBART03G25780,
OBART03G32980, OBART02G28580, OBART12G04180, OBART04G01730, OBART07G25950, OBART09G09360, OBART05G00990, OBART01G21470, OBART01G21480, OBART05G16590, OBART01G44610, OBART01G34240, OBART02G31800, OBART11G01550, OBART02G17110, EPlOBAG00000000785, OBART10G17280, OBART05G14840, EPlOBAG00000002163, OBART02G01710, OBART09G08110, OBART01G35030, OBART02G19660, OBART05G08240, OBART04G13400,
OBART02G20400, OBART11G14920, OBART08G07860, OBART11G08820, OBART04G02700, OBART07G23430, OBART06G05150, OBART10G18070, OBART02G11290, OBART02G16500, OBART06G08410, OBART03G19940, EPlOBAG00000000323, OBART09G04120, OBART01G19370, OBART12G17080, OBART12G05890, OBART12G06440, OBART01G02640, OBART12G03050, OBART03G40730, OBART01G03000, OBART03G14070, OBART02G03010, OBART05G02870,
OBART12G10260, OBART05G01910, OBART01G10620, OBART12G07160, NTH1, OBART07G20990, OBART07G06270, OBART07G24790, OBART08G02740, OBART04G04530, OBART03G16040, OBART02G30440, OBART03G18760, OBART05G16020, OBART02G21550, OBART01G15530, OBART03G26540, OBART04G25290, OBART03G37960, OBART05G27510, OBART02G11090, OBART09G07500, OBART07G01070, OBART05G11690, OBART06G09810,
EPlOBAG00000000410, OBART01G42070, OBART05G19300, OBART12G19980, OBART03G39610, OBART06G12310, OBART05G14660, OBART03G02020, OBART07G07170, OBART12G04660, OBART12G02510, OBART04G25820, OBART03G14430, EPlOBAG00000002436, OBART01G40310, OBART10G08700, OBART06G02220, OBART01G04260, OBART07G04010, OBART08G22660, OBART06G18450, OBART09G10990, OBART07G01840, OBART07G25650, OBART10G00940,
OBART09G05690, EPlOBAG00000002416, OBART11G08050, OBART05G13820, OBART02G06880, OBART08G00870, OBART01G21160, OBART03G20740, OBART02G05100, OBART06G24460, OBART02G07580, OBART02G28050, OBART01G45370, OBART02G08250, OBART02G34870, OBART01G43300, OBART10G18010, OBART06G02000, OBART12G01500, OBART06G05200, EPlOBAG00000001544, OBART06G09800, OBART03G16760, OBART06G11230, OBART09G00120,
OBART04G01310, OBART07G21220, OBART03G36840, OBART11G11490, OBART07G05650, OBART08G08820, OBART07G24620, OBART03G01540, OBART10G05530, OBART06G15580, OBART12G17260, OBART09G11730, OBART05G14400, OBART11G17480, OBART05G02780, OBART02G23460, OBART11G13410, OBART01G32520, OBART12G04670, OBART09G10790, OBART11G18070, OBART08G07060, EPlOBAG00000002489, OBART11G20080, OBART07G08270,
OBART03G02400, OBART02G27700, OBART06G13980, OBART07G24750, OBART12G20220, OBART07G14710, OBART05G16470, OBART01G18710, OBART03G41270, OBART06G27060, OBART12G13250, OBART12G17820, OBART06G25520, OBART04G23420, OBART05G13350, OBART04G00770, OBART05G11510, OBART06G02960, OBART03G08390, OBART11G16930, OBART12G13030, OBART01G00190, OBART02G34860, OBART12G15560, OBART11G03230,
OBART04G05690, OBART03G38950, OBART09G11930, OBART03G06550, OBART06G24340, OBART10G06120, EPlOBAG00000002748, EPlOBAG00000001425, OBART12G08230, OBART04G08460, OBART03G18450, OBART08G06820, OBART07G26410, OBART05G13840, OBART11G18680, OBART12G17710, OBART11G08990, OBART12G12920, OBART06G09520, OBART02G38020, OBART12G17980, OBART02G31810, OBART08G07280, OBART11G04520, OBART06G04880,
OBART04G17410, OBART02G12990, OBART12G18820, OBART08G14770, OBART09G11070, OBART01G11980, OBART08G20810, OBART03G04950, OBART01G29760, OBART03G26910, OBART02G20510, OBART05G04690, OBART03G37010, OBART03G29750, OBART12G11550, OBART01G37800, OBART07G18700, OBART05G14170, OBART03G16560, OBART04G15650, OBART12G13220, OBART10G13480, OBART02G26710, OBART08G01670, OBART01G29090,
OBART05G14500, OBART11G02600, EPlOBAG00000002116, OBART05G06550, OBART11G20390, OBART01G34410, OBART12G15900, OBART05G19620, OBART07G09720, OBART02G22730, OBART05G24980, EPlOBAG00000002745, OBART03G31480, OBART05G22410, OBART06G05070, OBART11G11390, OBART07G01910, OBART02G37810, OBART03G07780, OBART03G16410, OBART01G42400, OBART03G26780, OBART10G11140, OBART11G23480, OBART02G32570,
OBART01G20630, OBART01G44840, OBART07G16130, OBART03G07530, OBART04G21880, OBART07G03270, OBART08G20840, OBART07G23930, OBART07G04400, OBART05G07230, OBART11G07380, OBART07G27360, OBART08G14270, OBART05G13370, OBART05G04600, OBART11G05260, OBART08G21900, OBART12G15680, OBART02G34340, OBART12G13900, OBART09G07960, OBART02G18900, EPlOBAG00000000866, OBART10G02230, OBART06G22870,
OBART04G00480, OBART07G23470, OBART02G00790, OBART02G28140, OBART02G22800, OBART03G04000, OBART01G20030, OBART04G27940, OBART02G10630, EPlOBAG00000002688, OBART11G08680, EPlOBAG00000002385, OBART05G14730, OBART03G39430, OBART06G26780, OBART11G17950, OBART10G11800, OBART10G12800, OBART03G41640, EPlOBAG00000002587, OBART02G05070, OBART02G04010, OBART07G04370, OBART04G11540, OBART05G25180,
OBART06G21400, OBART02G15860, OBART08G15140, OBART01G42660, OBART12G11560, OBART01G36930, OBART05G27240, OBART09G06600, OBART06G07810, OBART03G39000, OBART04G17170, OBART05G03880, OBART02G25920, OBART08G04550, OBART09G05080, OBART06G00550, OBART11G00250, OBART03G37430, OBART07G24560, OBART07G24310, OBART04G18320, OBART07G15970, OBART09G16600, OBART11G16790, OBART09G20200,
OBART05G04470, OBART03G20400, OBART12G20170, OBART02G22130, OBART09G04690, OBART08G04460, OBART05G01540, OBART08G05570, OBART01G03160, OBART07G12950, OBART08G20820, OBART03G20170, OBART09G03050, OBART03G26340, OBART10G08830, OBART01G42390, OBART02G34190, OBART11G08360, OBART03G20080, OBART09G09260, OBART12G16300, OBART04G00320, OBART03G36630, EPlOBAG00000002799, OBART11G21550,
OBART07G05020, OBART10G08020, OBART03G29350, EPlOBAG00000000670, OBART06G02230, OBART04G22920, OBART11G03650, OBART08G03110, OBART02G22160, OBART03G22100, OBART01G10040, OBART03G37200, OBART09G10690, OBART11G06680, OBART01G14870, OBART11G12260, OBART02G12410, OBART05G20030, OBART01G17290, OBART01G35770, OBART08G11780, OBART10G17230, OBART02G04450, OBART01G32310, OBART06G03230,
OBART11G05190, OBART12G04630, OBART12G17040, OBART05G00680, OBART11G16530, OBART08G00080, OBART08G04990, OBART12G15230, OBART02G06400, OBART10G15110, EPlOBAG00000002810, OBART05G22920, OBART06G10720, OBART06G25510, OBART04G02760, OBART11G06740, OBART06G02950, EPlOBAG00000002625, OBART12G04740, OBART03G00260, OBART06G08790, OBART07G23310, OBART04G29780, OBART06G23170, OBART10G00020,
OBART02G04050, OBART10G17460, OBART08G11940, EPlOBAG00000002505, OBART02G21810, OBART03G00700, OBART10G13530, OBART05G00670, OBART03G25100, OBART02G06200, OBART03G07700, OBART03G40940, OBART12G20180, OBART03G20200, OBART04G07770, OBART05G11170, OBART06G13970, OBART06G05160, OBART06G18380, OBART09G10360, OBART01G09680, OBART07G18690, OBART11G14410, OBART04G20710, OBART12G19630,
OBART04G07490, OBART05G20060, EPlOBAG00000002157, OBART07G19780, OBART12G20030, OBART07G15550, OBART08G21210, OBART04G22080, OBART01G12960, OBART04G01680, OBART08G22290, OBART11G06220, OBART03G19230, OBART02G13830, OBART08G12610, OBART09G20190, OBART02G05860, OBART07G16810, OBART02G13390, OBART04G21250, OBART12G13040, OBART02G00150, OBART03G33760, OBART10G09820, OBART09G10780,
OBART04G16390, OBART07G01930, OBART02G03340, OBART04G10190, OBART02G37850, OBART02G37130, OBART04G12860, OBART05G00070, OBART12G17070, OBART06G17380, OBART02G37300, EPlOBAG00000002758, OBART02G35440
